Pathway: Methane metabolism - Flagellimonas rhodophyticola
KEGG pathway frh00680
Organism: Flagellimonas rhodophyticola (Prokaryotes > Bacteria > Bacteroidota > Flagellimonas)
Genes are placed on KEGG's reference pathway by orthology. The organism may not use every step.
Only part of this genome's gene assignments is listed here.
Class: Metabolism > Energy metabolism

[Reactions]
  Acetate <=> Acetyl-CoA. ATP + Acetate + CoA <=> AMP + Diphosphate + Acetyl-CoA (R00235, EC 6.2.1.1). Catalysed by acetyl-CoA synthetase: acs (ACOKFG_10385).
  D-Fructose 6-phosphate => D-Fructose 1,6-bisphosphate. ATP + D-Fructose 6-phosphate <=> ADP + D-Fructose 1,6-bisphosphate (R00756, EC 2.7.1.11). Catalysed by 6-phosphofructokinase 1: pfkA (ACOKFG_10040).
  3-Phosphonooxypyruvate => O-Phospho-L-serine. O-Phospho-L-serine + 2-Oxoglutarate <=> 3-Phosphonooxypyruvate + L-Glutamate (R04173, EC 2.6.1.52). Catalysed by phosphoserine aminotransferase: serC (ACOKFG_11100).
